One subsystem of EMBL GEMs Alicyclobacillus vulcanalis DSM 16176, a genome-scale metabolic model of Alicyclobacillus vulcanalis DSM 16176: 12 reactions and 16 genes.
The model file names no subsystems; reactions are grouped by the subsystem or pathway that their identifiers have in BiGG, VMH, KEGG or MetaCyc, so a group may be only a fragment of its pathway.

1. Aspartate kinase, EC 2.7.2.4
   L-Aspartate + ATP ⇌ 4-Phospho-L-aspartate + ADP  (cytosol)
   Genes: WP_076347071.1 or WP_076348889.1 or WP_084182580.1

2. Aspartate-semialdehyde dehydrogenase, EC 1.2.1.11
   L-Aspartate 4-semialdehyde + NADP+ + Phosphate ⇌ 4-Phospho-L-aspartate + H+ + NADPH  (cytosol)
   Genes: WP_076347073.1

3. L-allo-threonine dehydrogenase, EC 1.1.1.381
   L-Allo-threonine + NADP+ ⇌ L-2-Amino-3-oxobutanoate + H+ + NADPH  (cytosol)
   Genes: WP_076346227.1

4. Diaminopimelate epimerase, EC 5.1.1.7
   LL-2,6-Diaminoheptanedioate ⇌ Meso-2,6-Diaminoheptanedioate  (cytosol)
   Genes: WP_076345033.1

5. Diaminopimelate decarboxylase, EC 4.1.1.20
   Meso-2,6-Diaminoheptanedioate + H+ → CO2 + L-Lysine  (cytosol)
   Genes: WP_084182554.1

6. Lysine decarboxylase, EC 4.1.1.18
   H+ + L-Lysine → 1,5-Diaminopentane + CO2  (cytosol)
   Genes: WP_076346834.1

7. Homoserine dehydrogenase (NADPH), EC 1.1.1.3
   L-Homoserine + NADP+ ⇌ L-Aspartate 4-semialdehyde + H+ + NADPH  (cytosol)
   Genes: WP_076344573.1 or WP_076348889.1

8. Dihydrodipicolinate synthase
   L-Aspartate 4-semialdehyde + Pyruvate → 2,3-Dihydrodipicolinate + H+ + 2 H2O  (cytosol)
   Genes: WP_076347069.1 or WP_076348458.1

9. Dihydrodipicolinate reductase (NADPH), EC 1.3.1.26
   2,3-Dihydrodipicolinate + H+ + NADPH → NADP+ + 2,3,4,5-Tetrahydrodipicolinate  (cytosol)
   Genes: WP_076347668.1

10. Homoserine kinase, EC 2.7.1.39
   ATP + L-Homoserine → ADP + H+ + O-Phospho-L-homoserine  (cytosol)
   Genes: WP_076346101.1

11. Threonine synthase, EC 4.2.3.1
   H2O + O-Phospho-L-homoserine → Phosphate + L-Threonine  (cytosol)
   Genes: WP_076346103.1

12. Succinyldiaminopimelate transaminase, EC 2.6.1.17
   2-Oxoglutarate + N-Succinyl-LL-2,6-diaminoheptanedioate ⇌ L-Glutamate + N-Succinyl-2-L-amino-6-oxoheptanedioate  (cytosol)
   Genes: WP_076347911.1 or WP_076349103.1

Subsystem: Threonine and Lysine Metabolism